Cyclic 2,3-diphosphoglycerate biosynthesis in Thermococcus indicus

Class: Thermoadapter biosynthesis. Proteins placed by automatic annotation (unreviewed entries).

Sub-pathway: cyclic 2,3-diphosphoglycerate from 2-phospho-D-glycerate
Step 1 of 2: 2-phosphoglycerate kinase (EC 2.7.2.16). Genes: pgk2 (FH039_08730, A0A4Y5SMV2)
  (2R)-2-phosphoglycerate + ATP = (2R)-2,3-bisphosphoglycerate + ADP + H(+) [RHEA:42408]
